DUMP biosynthesis in Bergeriella denitrificans

Class: Pyrimidine metabolism. Proteins placed by automatic annotation (unreviewed entries).

Sub-pathway: dUMP from dCTP (dUTP route)
Step 1 of 2: dCTP deaminase (EC 3.5.4.13). Genes: dcd (NCTC10295_00955, A0A378UFW2)
  dCTP + H2O + H(+) = dUTP + NH4(+) [RHEA:22680]
Step 2 of 2: dUTP diphosphatase (EC 3.6.1.23). Genes: dut (NCTC10295_00945, A0A378UFS9)
  dUTP + H2O = dUMP + diphosphate + H(+) [RHEA:10248]
